chorismate biosynthesis from 3-dehydroquinate

Organism: Cucumis melo
Source: MuskmelonCyc enzyme list, placed on PMN pathways by enzyme name (computationally predicted pathway/genome database)

Identifier: PWY-6163
Pathway class: Chorismate Biosynthesis
Part of: chorismate biosynthesis I
Linked pathways: 3-dehydroquinate -> 3-dehydroquinate biosynthesis I
Evidence in the reference record: experimental

Summary (from the reference record of this pathway):
Background In this pathway chorismate is synthesized from 3-dehydroquinate. The pathway is found in prokaryotes (both bacteria and archaea) and several eukaryotes, including ascomycete fungi, apicomplexans, plants and algae [PMID 16963634]. However, it's starting point, 3-dehydroquinate, can be synthesized in different routes. In most microorganisms it is synthesized from D-erythrose 4-phosphate (see 3-dehydroquinate biosynthesis I), but the methanogens of the Euryarchaeota phylum utilize an alternative route [PMID 15182204] (see 3-dehydroquinate biosynthesis II (archaea)). Chorismate is an intermediate in the synthesis of the three aromatic amino acids: L-phenylalanine, L-tyrosine and L-tryptophan. These amino acids serve as substrates in other pathways for secondary metabolites such as alkaloids, flavonoids, lignin, coumarin, indole derivatives and other phenolic compounds [PMID 22296303]. Shikimate is an important intermediate in the chorismate biosynthetic pathway. It was first isolated from Japanese star anise. Shikimate is used for the production of some antiviral drugs used to halt the spread of the flu virus, but as a biosynthetic intermediate, it is usually not found in high concentrations in organisms. Shikimate can be easily harvested from the needles of several species of pine trees, and biosynthetic pathways in Escherichia coli have been enhanced to obtain sufficient amounts of the metabolite for commercial use. About this Pathway 3-deoxy-d-arabino-heptulosonate 7-phosphate synthase (DAHP synthase) catalyzes the condensation of phosphoenolpyruvate and D-erythrose 4-phosphate to form 3-deoxy-D-arabino-heptulosonate 7-phosphate (DAHP). It is a crucial enzyme that controls flux through the chorismate pathway in plants [PMID 22296303]. Three different isoforms of the enzyme encoded by aroF, aroG and aroH are expressed in Escherichia coli and these enzymes are subject to feedback inhibition by the aromatic amino acids produced [PMID 4884590]. 3-dehydroquinate synthase catalyzes the transformation of DAHP to 3-dehydroquinate (DHQ). While this reaction requires NAD as a cofactor, there is no net use of NAD as the reaction regenerates it. 3-dehydroquinate dehydratase hydrolyzes DHQ to 3-dehydroshikimate which is subsequently reduced to shikimate by shikimate dehydrogenase. Shikimate kinase catalyzes the fifth reaction in chorismate biosynthesis. The kinase forms a complex with the bifunctional DAHP synthase-chorismate mutase enzyme. The complex may serve as a regulatory unit [PMID 170268]. 5-enolpyruvoylshikimate-3-phosphate synthase catalyzes the penultimate step in chorismate biosynthesis. The synthase is activated by ammonium ions and exhibits allosteric behavior. Glyphosate (N-phosphonomethyl glycine) acts as a competitive inhibitor with respect to PEP and as a partial uncompetitive inhibitor with respect to shikimate 3-P [PMID 3111378, 7744055, 7589547]. Chorismate synthase acts in the shikimate pathway. It catalyses the conversion of 5-enolpyruvylshikimate 3-phosphate into chorismate, the key branch-point intermediate in aromatic biosynthesis.

Reaction steps:
1. 3-dehydroquinate => H2O + 3-dehydroshikimate (EC 4.2.1.10; 3-DEHYDROQUINATE-DEHYDRATASE-RXN)
   enzyme: 3-dehydroquinate dehydratase, encoded by MELO3C007451.2, MELO3C020969.2
2. H+ + 3-dehydroshikimate + NADPH => shikimate + NADP+ (EC 1.1.1.25; SHIKIMATE-5-DEHYDROGENASE-RXN)
   enzyme: shikimate dehydrogenase, encoded by MELO3C007451.2, MELO3C020969.2
3. shikimate + ATP => H+ + shikimate 3-phosphate + ADP (EC 2.7.1.71; SHIKIMATE-KINASE-RXN)
   enzyme: shikimate kinase, encoded by MELO3C007485.2, MELO3C020958.2
4. shikimate 3-phosphate + phosphoenolpyruvate => 5-enolpyruvoyl-shikimate 3-phosphate + phosphate (EC 2.5.1.19; 2.5.1.19-RXN)
   enzyme: 3-phosphoshikimate 1-carboxyvinyltransferase, encoded by MELO3C006199.2
5. 5-enolpyruvoyl-shikimate 3-phosphate => phosphate + chorismate (EC 4.2.3.5; CHORISMATE-SYNTHASE-RXN)
   enzyme: chorismate synthase, encoded by MELO3C019790.2

Genes (6): MELO3C007451.2, MELO3C020969.2, MELO3C007485.2, MELO3C020958.2, MELO3C006199.2, MELO3C019790.2
